One subsystem of KBase model GCF_001010285.1, a genome-scale metabolic model of Photorhabdus thracensis: 7 reactions and 4 genes.
The model file names no subsystems; reactions are grouped by the subsystem or pathway that their identifiers have in BiGG, VMH, KEGG or MetaCyc, so a group may be only a fragment of its pathway.

- H2O + Bactoprenyl diphosphate -> Phosphate + 2 H+ + Undecaprenylphosphate in the cytosol. Undecaprenyl-diphosphate phosphohydrolase (EC 3.6.1.27), encoded by VY86_RS13540.
- Undecaprenylphosphate + UDPMurAc(oyl-L-Ala-D-gamma-Glu-L-Lys-D-Ala-D-Ala) <-> UMP + MurAc(oyl-L-Ala-D-gamma-Glu-L-Lys-D-Ala-D-Ala)-diphospho- undecaprenol in the cytosol. UDPMurAc(oyl-L-Ala-D-gamma-Glu-L-Lys-D-Ala-D-Ala):undecaprenyl-phosphate phospho-N-acetylmuramoyl-pentapeptide-transferase (EC 2.7.8.13), encoded by VY86_RS14915.
- Undecaprenylphosphate + UDP-N-acetylmuramoyl-L-alanyl-D-glutamyl-6-carboxy-L-lysyl-D-alanyl- D-alanine <-> UMP + Undecaprenyl-diphospho-N-acetylmuramoyl-L-alanyl-D-glutamyl-meso-2-6-diaminopimeloyl-D-alanyl-D-alanine in the cytosol. UDP-N-acetylmuramoyl-L-alanyl-gamma-D-glutamyl-meso-2,6-diaminopimeloyl-D-alanyl-D-alanine:undecaprenyl-phosphate phospho-N-acetylmuramoyl-pentapeptide-transferase (EC 2.7.8.13), encoded by VY86_RS14915.
- UDP-N-acetylglucosamine + Undecaprenyl-diphospho-N-acetylmuramoyl-L-alanyl-D-glutamyl-meso-2-6-diaminopimeloyl-D-alanyl-D-alanine <-> UDP + Undecaprenyl-diphospho-N-acetylmuramoyl--N-acetylglucosamine-L-ala-D-glu-meso-2-6-diaminopimeloyl-D-ala-D-ala in the cytosol. UDP-N-acetyl-D-glucosamine:undecaprenyl-diphospho-N-acetylmuramoyl-L-alanyl-gamma-D-glutamyl-meso-2,6-diaminopimeloyl-D-alanyl-D-alanine 4-beta-N-acetylglucosaminlytransferase (EC 2.4.1.227), encoded by VY86_RS14930.
- ATP + NH3 + Undecaprenyl-diphospho-N-acetylmuramoyl--N-acetylglucosamine-L-ala-D-glu-meso-2-6-diaminopimeloyl-D-ala-D-ala -> ADP + Phosphate + H+ + Undecaprenyl-diphospho-N-acetylmuramoyl-(N-acetylglucosamine)-L-alanyl-D-glutaminyl-meso-2,6-diaminopimeloyl-D-alanyl-D-alanine in the cytosol. Undecaprenyl-diphospho-N-acetylmuramoyl-(N-acetylglucosamine)- (EC 6.3.1.2), encoded by VY86_RS09105.
- UDP-N-acetylglucosamine + MurAc(oyl-L-Ala-D-gamma-Glu-L-Lys-D-Ala-D-Ala)-diphospho- undecaprenol <-> UDP + Undecaprenyl-diphospho-N-acetylmuramoyl-(N-acetylglucosamine)-L-alanyl-gamma-D-glutamyl-L-lysyl-D-alanyl-D-alanine in the cytosol. UDP-N-acetyl-D-glucosamine:N-acetyl-alpha-D-muramyl(oyl-L-Ala-gamma-D-Glu-L-Lys-D-Ala-D-Ala)-diphosphoundecaprenol 4-beta-N-acetylglucosaminlytransferase (EC 2.4.1.227), encoded by VY86_RS14930.
- ATP + NH3 + Undecaprenyl-diphospho-N-acetylmuramoyl-(N-acetylglucosamine)-L-alanyl-gamma-D-glutamyl-L-lysyl-D-alanyl-D-alanine -> ADP + Phosphate + H+ + Undecaprenyl-diphospho-N-acetylmuramoyl-(N-acetylglucosamine)-L-alanyl-D-isoglutaminyl-L-lysyl-D-alanyl-D-alanine in the cytosol. Undecaprenyl-diphospho-N-acetylmuramoyl-(N-acetylglucosamine)-L-alanyl-gamma-D-glutamyl-L-lysyl-D-alanyl-D-alanine:ammonia ligase (ADP-forming) (EC 6.3.5.-), encoded by VY86_RS09105.

Genes: VY86_RS14930, VY86_RS14915, VY86_RS09105, VY86_RS13540

Subsystem: Peptidoglycan biosynthesis